Organism: Desulforamulus putei DSM 12395. Proteins placed by automatic annotation (unreviewed entries).

Member: glycerol-3-phosphate dehydrogenase [NAD(P)(+)] (EC 1.1.1.94); glycerol-3-phosphate dehydrogenase (NAD(+)) (EC 1.1.1.8). Genes: gpsA (SAMN02745133_01674, A0A1M4YBT6)
  sn-glycerol 3-phosphate + NAD(+) = dihydroxyacetone phosphate + NADH + H(+) [RHEA:11092]
  sn-glycerol 3-phosphate + NADP(+) = dihydroxyacetone phosphate + NADPH + H(+) [RHEA:11096]

Pathway: glycerophospholipid metabolism (membrane lipid metabolism) in Desulforamulus putei DSM 12395.
